Srpx2
Organism: Rattus norvegicus (translated from human by orthology)
Modification: phosphorylation
Evidence: text mining, prediction, high-throughput screens or automatic expansion of pathway diagrams; not curated as such by hand; the effect may be indirect
Protein name: Sushi repeat-containing protein SRPX2

Proteins and sites reported downstream:
- Ptk2: Tyr397 [REACH; PMID 20964819]